Arsenic uptake and detoxification

Organism: Vigna radiata
Source: Plant Reactome R-VRA-9618218; GO: arsenate ion transmembrane transport (GO:1901684)

Inferred computationally, by protein orthology, from the curated rice pathway; names of forms and residue numbers follow that pathway's proteins.

Part of: Response to heavy metals

Steps (the source gives no order):

Reaction 1: Arsenite import by aquaporins
arsenite(3-) [extracellular region] → arsenite(3-) [cytosol]
Catalysed by: Aquaporins [plasma membrane], arsenite transmembrane transporter activity
Where:
  Aquaporins = any of Homologues of NIP1;1, LOC106758058, LOC106769654, LOC106759297, Vradi05g15640
  Homologues of NIP1;1 = any of LOC106779792, LOC106775040

Reaction 2: Arsenite import by NRAMP1
arsenite(3-) [extracellular region] → arsenite(3-) [cytosol]
Catalysed by: LOC106761140 [plasma membrane], arsenite transmembrane transporter activity

Reaction 3: Conversion of As(V) to As(III)
arsenate + GSH → GSSG + arsenite(3-)
Compartment: cytosol
Catalysed by: Homologues of HAC1;1, arsenate reductase (glutaredoxin) activity (EC 1.20.4.1)
Where:
  arsenate = arsenic acid
  GSH = glutathionate(1-)
  GSSG = glutathione disulfide(2-)
  Homologues of HAC1;1 = any of LOC106777369, LOC106767145

Reaction 4: DMAA import
DMAA [extracellular region] → DMAA [cytosol]
Catalysed by: LOC106758058 [plasma membrane], obsolete inorganic molecular entity transmembrane transporter activity
Where:
  DMAA = dimethylarsinic acid

Reaction 5: MMAA import
MMAA [extracellular region] → MMAA [cytosol]
Where:
  MMAA = methylarsonic acid

Reaction 6: Sequesteration of As(III)
As(III)-PC [cytosol] → As(III)-PC [plant-type vacuole]
Catalysed by: Homologues of ABCC1 [plant-type vacuole membrane], ATPase-coupled arsenite transmembrane transporter activity (EC 7.3.2.7)
Where:
  As(III)-PC = complex of GSH, arsenite(3-)
  Homologues of ABCC1 = any of LOC106761982, LOC106775647

Participating genes (11): LOC106758058, LOC106759297, LOC106761140, LOC106761982, LOC106767145, LOC106769654, LOC106775040, LOC106775647, LOC106777369, LOC106779792, Vradi05g15640